AGORA2 Alloiococcus otitis ATCC 51267: Fatty acid oxidation
Organism: Alloiococcus otitis ATCC 51267
7 reactions and 2 genes.

1. acetyl-CoA C-acyltransferase (butanoyl-CoA) (r), EC 2.3.1.16
   Acetyl-CoA + Butanoyl-CoA <-> 3-Oxohexanoyl-CoA + CoA  (cytosol)
   Genes: (HMPREF9698_RS05900 or HMPREF9698_RS05880) or (HMPREF9698_RS05900 or HMPREF9698_RS05880)

2. acetyl-CoA C-acyltransferase (hexanoyl-CoA) (r), EC 2.3.1.16
   Acetyl-CoA + Hexanoyl-CoA (n-C6:0CoA) <-> 3-Oxooctanoyl-CoA + CoA  (cytosol)
   Genes: HMPREF9698_RS05900 or HMPREF9698_RS05880

3. acetyl-CoA C-acyltransferase (octanoyl-CoA) (r), EC 2.3.1.16
   Acetyl-CoA + Octanoyl-CoA (n-C8:0CoA) <-> 3-Oxodecanoyl-CoA + CoA  (cytosol)
   Genes: HMPREF9698_RS05880 or HMPREF9698_RS05900

4. acetyl-CoA C-acyltransferase (decanoyl-CoA) (r), EC 2.3.1.16
   Acetyl-CoA + Decanoyl-CoA (n-C10:0CoA) <-> 3-Oxododecanoyl-CoA + CoA  (cytosol)
   Genes: HMPREF9698_RS05900 or HMPREF9698_RS05880

5. acetyl-CoA C-acyltransferase (dodecanoyl-CoA) (r), EC 2.3.1.16
   Acetyl-CoA + Dodecanoyl-CoA (n-C12:0CoA) <-> 3-Oxotetradecanoyl-CoA + CoA  (cytosol)
   Genes: HMPREF9698_RS05900 or HMPREF9698_RS05880

6. acetyl-CoA C-acyltransferase (tetradecanoyl-CoA) (r), EC 2.3.1.16
   Acetyl-CoA + Tetradecanoyl-CoA (n-C14:0CoA) <-> 3-oxopalmitoyl-CoA(4-) + CoA  (cytosol)
   Genes: HMPREF9698_RS05880 or HMPREF9698_RS05900

7. fatty-acyl-ACP hydrolase, reversed, EC 3.1.4.14
   acyl carrier protein + H+ + octadecanoate (n-C18:0) -> H2O + Octadecanoyl-ACP (n-C18:0ACP)  (cytosol)